Organism: Xenopus tropicalis

Inferred computationally, by protein orthology, from the curated human pathway; names of forms and residue numbers follow that pathway's proteins.

Steps (the source gives no order):

Step 1: TTLLs polyglutamylate tubulin
ATP + L-Glu + Microtubule → ADP + Pi + Polyglutamylated microtubule
Takes place in: cytosol
Catalysed by: TTLLs, tubulin-glutamic acid ligase activity (EC 6.3.2.61)
Where:
  L-Glu = L-glutamate(1-)
  Microtubule = complex of 13 Microtubule protofilament
  Polyglutamylated microtubule = complex of 12 Microtubule protofilament, Polyglutamyl microtubule protofilament
  TTLLs = any of ttll13, TTLL7, TTLL11, TTLL4, TTLL2, TTLL9, TTLL12
Evidence (PubMed): 16901895, 17360631, 20498047, 17499049, 18331838, 25959773, 19152315, 21074048, 18586949, 22422711, 15890843, 19427864, 19524510

Step 2: TTLL3, TTLL8, TTLL10 polyglycylate tubulin
ATP + L-glycine + Microtubule → ADP + Pi + Polyglycylated microtubule
Takes place in: cytosol
Catalysed by: TTLL3,TTLL8,TTLL10, protein-glycine ligase activity (EC 6.3.2)
Where:
  L-glycine = glycine zwitterion
  Polyglycylated microtubule = complex of 12 Microtubule protofilament, Polyglycylated microtubule protofilament
  TTLL3,TTLL8,TTLL10 = any of TTLL10, XB5950141(1-772), Homologues of TTLL8
  Homologues of TTLL8 = any of XB5950141(1-850), ttll3
Evidence (PubMed): 19524510, 19427864, 18331838, 19531357

Genes (10): A0A6I8SVG9, XB5950141, ttll10, ttll11, ttll12, ttll2, ttll3, ttll4, ttll7, ttll9

Name of the pathway: Carboxyterminal post-translational modifications of tubulin
Reactome R-XTR-8955332; GO: post-translational protein modification (GO:0043687)

Parent pathway: Post-translational protein modification

Evidence (PubMed): 25957412, 17360631, 25468068